A KEGG organism pathway
Organism: Salinivibrio sp. YCSC6 (Prokaryotes > Bacteria > other Gammaproteobacteria > Salinivibrio)
Derived from the reference map by orthology, which does not show that the pathway is active here.

## Reaction sequence 1
Step 1: IMP => Xanthosine 5'-phosphate. IMP + NAD+ + H2O <=> Xanthosine 5'-phosphate + NADH + H+ (R01130, EC 1.1.1.205). Catalysed by IMP dehydrogenase: guaB (E8E00_02810).
Step 2: Xanthosine 5'-phosphate => GMP. ATP + Xanthosine 5'-phosphate + Ammonia <=> AMP + Diphosphate + GMP (R01230, EC 6.3.5.2). Catalysed by GMP synthase (glutamine-hydrolysing): guaA (E8E00_02815), E8E00_16615. Alternatively: ATP + Xanthosine 5'-phosphate + L-Glutamine + H2O <=> AMP + Diphosphate + GMP + L-Glutamate (R01231, EC 6.3.5.2). Catalysed by GMP synthase (glutamine-hydrolysing): guaA, E8E00_16615.
Step 3: GMP <=> GDP. ATP + GMP <=> ADP + GDP (R00332, EC 2.7.4.8). Catalysed by guanylate kinase: E8E00_13035.
Step 4: GDP <=> GTP. ATP + GDP <=> ADP + GTP (R00330, EC 2.7.4.6). Catalysed by nucleoside-diphosphate kinase: E8E00_02760.

## Reaction sequence 2
Step 1: ADP => dADP. dADP + Thioredoxin disulfide + H2O <=> Thioredoxin + ADP (R02017, EC 1.17.4.1). Catalysed by ribonucleoside-diphosphate reductase alpha chain: nrdA (E8E00_08420); ribonucleoside-diphosphate reductase beta chain: nrdB (E8E00_08425).
Step 2: dADP <=> dATP. ATP + dADP <=> ADP + dATP (R01137, EC 2.7.4.6). Catalysed by nucleoside-diphosphate kinase: E8E00_02760.
Step 3: New starting compound: GDP => dGDP. dGDP + Thioredoxin disulfide + H2O <=> GDP + Thioredoxin (R02019, EC 1.17.4.1). Catalysed by ribonucleoside-diphosphate reductase alpha chain: nrdA; ribonucleoside-diphosphate reductase beta chain: nrdB.
Step 4: dGDP <=> dGTP. ATP + dGDP <=> ADP + dGTP (R01857, EC 2.7.4.6). Catalysed by nucleoside-diphosphate kinase: E8E00_02760.
Step 5: New starting compound: CDP => dCDP. dCDP + Thioredoxin disulfide + H2O <=> Thioredoxin + CDP (R02024, EC 1.17.4.1). Catalysed by ribonucleoside-diphosphate reductase alpha chain: nrdA; ribonucleoside-diphosphate reductase beta chain: nrdB.
Step 6: dCDP => dCTP. ATP + dCDP <=> ADP + dCTP (R02326, EC 2.7.4.6). Catalysed by nucleoside-diphosphate kinase: E8E00_02760.
Step 7: New starting compound: UDP => dUDP. dUDP + Thioredoxin disulfide + H2O <=> Thioredoxin + UDP (R02018, EC 1.17.4.1). Catalysed by ribonucleoside-diphosphate reductase alpha chain: nrdA; ribonucleoside-diphosphate reductase beta chain: nrdB.
Step 8: dUDP => dUTP. ATP + dUDP <=> ADP + dUTP (R02331, EC 2.7.4.6). Catalysed by nucleoside-diphosphate kinase: E8E00_02760.

## Reaction sequence 3 (genes listed for only part of it)
Step 1: 5-Phospho-alpha-D-ribose 1-diphosphate + L-Glutamine => 5-Phosphoribosylamine. 5-Phosphoribosylamine + Diphosphate + L-Glutamate <=> L-Glutamine + 5-Phospho-alpha-D-ribose 1-diphosphate + H2O (R01072, EC 2.4.2.14). Catalysed by amidophosphoribosyltransferase: purF (E8E00_03365).
Step 2: 5-Phosphoribosylamine => 5'-Phosphoribosylglycinamide. ATP + 5-Phosphoribosylamine + Glycine <=> ADP + Orthophosphate + 5'-Phosphoribosylglycinamide (R04144, EC 6.3.4.13). Catalysed by phosphoribosylamine---glycine ligase: purD (E8E00_00700).
Step 3: 5'-Phosphoribosylglycinamide => 5'-Phosphoribosyl-N-formylglycinamide. 10-Formyltetrahydrofolate + 5'-Phosphoribosylglycinamide <=> Tetrahydrofolate + 5'-Phosphoribosyl-N-formylglycinamide (R04325, EC 2.1.2.2). Catalysed by phosphoribosylglycinamide formyltransferase 1: purN (E8E00_10005).
Step 4: 5'-Phosphoribosyl-N-formylglycinamide => 2-(Formamido)-N1-(5'-phosphoribosyl)acetamidine. ATP + 5'-Phosphoribosyl-N-formylglycinamide + L-Glutamine + H2O <=> ADP + Orthophosphate + 2-(Formamido)-N1-(5'-phosphoribosyl)acetamidine + L-Glutamate (R04463, EC 6.3.5.3). Catalysed by phosphoribosylformylglycinamidine synthase: purL (E8E00_02835).
Step 5: 2-(Formamido)-N1-(5'-phosphoribosyl)acetamidine => Aminoimidazole ribotide. ATP + 2-(Formamido)-N1-(5'-phosphoribosyl)acetamidine <=> ADP + Orthophosphate + Aminoimidazole ribotide (R04208, EC 6.3.3.1). Catalysed by phosphoribosylformylglycinamidine cyclo-ligase: purM (E8E00_10000).
Step 6: Aminoimidazole ribotide => 5-Carboxyamino-1-(5-phospho-D-ribosyl)imidazole. ATP + Aminoimidazole ribotide + HCO3- <=> ADP + Orthophosphate + 5-Carboxyamino-1-(5-phospho-D-ribosyl)imidazole (R07404, EC 6.3.4.18). Catalysed by 5-(carboxyamino)imidazole ribonucleotide synthase: E8E00_13580.
Step 7: 5-Carboxyamino-1-(5-phospho-D-ribosyl)imidazole <=> 1-(5-Phospho-D-ribosyl)-5-amino-4-imidazolecarboxylate (R07405, EC 5.4.99.18). Catalysed by 5-(carboxyamino)imidazole ribonucleotide mutase: purE (E8E00_13575).
Step 8: 1-(5-Phospho-D-ribosyl)-5-amino-4-imidazolecarboxylate <=> 1-(5'-Phosphoribosyl)-5-amino-4-(N-succinocarboxamide)-imidazole. ATP + 1-(5-Phospho-D-ribosyl)-5-amino-4-imidazolecarboxylate + L-Aspartate <=> ADP + Orthophosphate + 1-(5'-Phosphoribosyl)-5-amino-4-(N-succinocarboxamide)-imidazole (R04591, EC 6.3.2.6). Catalysed by phosphoribosylaminoimidazole-succinocarboxamide synthase: purC (E8E00_09725).
Step 9: 1-(5'-Phosphoribosyl)-5-amino-4-(N-succinocarboxamide)-imidazole <=> 1-(5'-Phosphoribosyl)-5-amino-4-imidazolecarboxamide. Reaction R04559. No gene is listed for this step.
Step 10: 1-(5'-Phosphoribosyl)-5-amino-4-imidazolecarboxamide => 1-(5'-Phosphoribosyl)-5-formamido-4-imidazolecarboxamide. 10-Formyltetrahydrofolate + 1-(5'-Phosphoribosyl)-5-amino-4-imidazolecarboxamide <=> Tetrahydrofolate + 1-(5'-Phosphoribosyl)-5-formamido-4-imidazolecarboxamide (R04560, EC 2.1.2.3). Catalysed by phosphoribosylaminoimidazolecarboxamide formyltransferase / IMP cyclohydrolase: purH (E8E00_00705).
Step 11: 1-(5'-Phosphoribosyl)-5-formamido-4-imidazolecarboxamide <=> IMP. IMP + H2O <=> 1-(5'-Phosphoribosyl)-5-formamido-4-imidazolecarboxamide (R01127, EC 3.5.4.10). Catalysed by phosphoribosylaminoimidazolecarboxamide formyltransferase / IMP cyclohydrolase: purH.

## Reaction sequence 4 (genes listed for only part of it)
Step 1: AMP => IMP. Reaction R00181. No gene is listed for this step.
Step 2: IMP => Inosine. IMP + H2O <=> Inosine + Orthophosphate (R01126, EC 3.1.3.5). Catalysed by 5'-nucleotidase: E8E00_14050; 5'/3'-nucleotidase: surE (E8E00_10690); 5'-nucleotidase / UDP-sugar diphosphatase: E8E00_09475.
Step 3: From the substrate of step 1: AMP => Adenosine. AMP + H2O <=> Adenosine + Orthophosphate (R00183, EC 3.1.3.5). Catalysed by 5'-nucleotidase: E8E00_14050; 5'/3'-nucleotidase: surE; 5'-nucleotidase / UDP-sugar diphosphatase: E8E00_09475.
Step 4: Adenosine => Inosine. Adenosine + H2O <=> Inosine + Ammonia (R01560, EC 3.5.4.4). Catalysed by adenosine deaminase: E8E00_00360; purine-nucleoside/S-methyl-5'-thioadenosine phosphorylase / adenosine deaminase: pgeF (E8E00_12030).
Step 5: Inosine <=> Hypoxanthine. Inosine + Orthophosphate <=> Hypoxanthine + alpha-D-Ribose 1-phosphate (R01863, EC 2.4.2.1). Catalysed by purine-nucleoside/S-methyl-5'-thioadenosine phosphorylase / adenosine deaminase: pgeF.
Step 6: Hypoxanthine => Xanthine. Reaction R01768 or R01769. No gene is listed for this step.
Step 7: Xanthine => Urate. Reaction R02103 or R02107. No gene is listed for this step.

## Reaction sequence 5 (genes listed for only part of it)
Step 1: IMP => N6-(1,2-Dicarboxyethyl)-AMP. GTP + IMP + L-Aspartate <=> GDP + Orthophosphate + N6-(1,2-Dicarboxyethyl)-AMP (R01135, EC 6.3.4.4). Catalysed by adenylosuccinate synthase: E8E00_01065.
Step 2: N6-(1,2-Dicarboxyethyl)-AMP => AMP. Reaction R01083. No gene is listed for this step.
Step 3: AMP <=> ADP. ATP + AMP <=> 2 ADP (R00127, EC 2.7.4.3). Catalysed by adenylate kinase: E8E00_08860.
Step 4: ADP <=> ATP. ATP + NDP <=> ADP + Nucleoside triphosphate (R00331, EC 2.7.4.6). Catalysed by nucleoside-diphosphate kinase: E8E00_02760.

## Reaction sequence 6 (genes listed for only part of it)
Step 1: GMP => Guanosine. GMP + H2O <=> Guanosine + Orthophosphate (R01227, EC 3.1.3.5). Catalysed by 5'-nucleotidase: E8E00_14050; 5'/3'-nucleotidase: surE; 5'-nucleotidase / UDP-sugar diphosphatase: E8E00_09475.
Step 2: Guanosine <=> Guanine. Guanosine + Orthophosphate <=> Guanine + alpha-D-Ribose 1-phosphate (R02147, EC 2.4.2.1). Catalysed by purine-nucleoside/S-methyl-5'-thioadenosine phosphorylase / adenosine deaminase: pgeF.
Step 3: Guanine => Xanthine. Reaction R01676. No gene is listed for this step.
Step 4: Xanthine => Urate. Reaction R02103 or R02107. No gene is listed for this step.

## Further reactions
  D-Ribose 5-phosphate => 5-Phospho-alpha-D-ribose 1-diphosphate. ATP + D-Ribose 5-phosphate <=> AMP + 5-Phospho-alpha-D-ribose 1-diphosphate (R01049, EC 2.7.6.1). Catalysed by ribose-phosphate pyrophosphokinase: E8E00_09540.
  1-(5'-Phosphoribosyl)-5-amino-4-imidazolecarboxamide <=> 5-Amino-4-imidazolecarboxyamide. 1-(5'-Phosphoribosyl)-5-amino-4-imidazolecarboxamide + Diphosphate <=> 5-Amino-4-imidazolecarboxyamide + 5-Phospho-alpha-D-ribose 1-diphosphate (R04378, EC 2.4.2.7). Catalysed by adenine phosphoribosyltransferase: E8E00_08890.
  AMP => Adenine. AMP + H2O <=> Adenine + D-Ribose 5-phosphate (R00182, EC 3.2.2.4). Catalysed by pyrimidine/purine-5'-nucleotide nucleosidase: E8E00_10325.
  Hypoxanthine => IMP. IMP + Diphosphate <=> Hypoxanthine + 5-Phospho-alpha-D-ribose 1-diphosphate (R01132, EC 2.4.2.8). Catalysed by hypoxanthine phosphoribosyltransferase: hpt (E8E00_11275).
  dAMP <=> dADP. ATP + dAMP <=> ADP + dADP (R01547, EC 2.7.4.3). Catalysed by adenylate kinase: E8E00_08860.
  dAMP <=> Deoxyadenosine. dAMP + H2O <=> Deoxyadenosine + Orthophosphate (R02088, EC 3.1.3.5, 3.1.3.89). Catalysed by 5'-nucleotidase: E8E00_14050; 5'/3'-nucleotidase: surE; 5'-deoxynucleotidase: E8E00_03440; 5'-nucleotidase / UDP-sugar diphosphatase: E8E00_09475.
  Deoxyadenosine => Deoxyinosine. Deoxyadenosine + H2O <=> Deoxyinosine + Ammonia (R02556, EC 3.5.4.4). Catalysed by adenosine deaminase: E8E00_00360.
  AMP <=> Adenine. AMP + Diphosphate <=> Adenine + 5-Phospho-alpha-D-ribose 1-diphosphate (R00190, EC 2.4.2.7). Catalysed by adenine phosphoribosyltransferase: E8E00_08890.
  Inosine <=> IMP. ATP + Inosine <=> ADP + IMP (R01131, EC 2.7.1.73). Catalysed by inosine kinase: E8E00_08850.
  Adenosine <=> Adenine. Adenosine + Orthophosphate <=> Adenine + alpha-D-Ribose 1-phosphate (R01561, EC 2.4.2.1). Catalysed by purine-nucleoside/S-methyl-5'-thioadenosine phosphorylase / adenosine deaminase: pgeF.
  Xanthine => Xanthosine 5'-phosphate. Xanthosine 5'-phosphate + Diphosphate <=> Xanthine + 5-Phospho-alpha-D-ribose 1-diphosphate (R02142, EC 2.4.2.22, 2.4.2.8). Catalysed by hypoxanthine phosphoribosyltransferase: hpt; xanthine phosphoribosyltransferase: E8E00_09865.
  Xanthosine 5'-phosphate => Xanthosine. Xanthosine 5'-phosphate + H2O <=> Xanthosine + Orthophosphate (R02719, EC 3.1.3.5). Catalysed by 5'-nucleotidase: E8E00_14050; 5'/3'-nucleotidase: surE; 5'-nucleotidase / UDP-sugar diphosphatase: E8E00_09475.
  Carbamoyl phosphate => HCO3- + Ammonia. ATP + Ammonia + HCO3- <=> ADP + Carbamoyl phosphate + H2O (R00150, EC 2.7.2.2). Catalysed by carbamate kinase: arcC (E8E00_01665).
  P1,P4-Bis(5'-adenosyl)tetraphosphate => ADP. P1,P4-Bis(5'-adenosyl)tetraphosphate + H2O <=> 2 ADP (R00125, EC 3.6.1.41). Catalysed by bis(5'-nucleosyl)-tetraphosphatase (symmetrical): apaH (E8E00_01390).
  ATP => AMP. ATP + H2O <=> AMP + Diphosphate (R00087, EC 3.6.1.9). Catalysed by nucleoside triphosphate diphosphatase: mazG (E8E00_10725).
  ATP => 3',5'-Cyclic AMP. ATP <=> 3',5'-Cyclic AMP + Diphosphate (R00089, EC 4.6.1.1). Catalysed by adenylate cyclase, class 1: E8E00_00235.
  3',5'-Cyclic AMP => AMP. 3',5'-Cyclic AMP + H2O <=> AMP (R00191, EC 3.1.4.53). Catalysed by 3',5'-cyclic-AMP phosphodiesterase: cpdA (E8E00_01620).
  ATP => dATP. ATP + Formate <=> dATP + CO2 + H2O (R11634, EC 1.1.98.6). Catalysed by ribonucleoside-triphosphate reductase (formate): nrdD (E8E00_13975).
  GMP <=> Guanosine. ATP + Guanosine <=> ADP + GMP (R01228, EC 2.7.1.73). Catalysed by inosine kinase: E8E00_08850.
  Guanine => GMP. GMP + Diphosphate <=> Guanine + 5-Phospho-alpha-D-ribose 1-diphosphate (R01229, EC 2.4.2.22, 2.4.2.8). Catalysed by hypoxanthine phosphoribosyltransferase: hpt; xanthine phosphoribosyltransferase: E8E00_09865.
  dGTP => dGMP. dGTP + H2O <=> dGMP + Diphosphate (R01855, EC 3.6.1.-). Catalysed by XTP/dITP diphosphohydrolase: rdgB (E8E00_01760).
  dGMP <=> Deoxyguanosine. dGMP + H2O <=> Deoxyguanosine + Orthophosphate (R01968, EC 3.1.3.5, 3.1.3.89). Catalysed by 5'-nucleotidase: E8E00_14050; 5'/3'-nucleotidase: surE; 5'-deoxynucleotidase: E8E00_03440; 5'-nucleotidase / UDP-sugar diphosphatase: E8E00_09475.
  dGMP <=> dGDP. ATP + dGMP <=> ADP + dGDP (R02090, EC 2.7.4.8). Catalysed by guanylate kinase: E8E00_13035.
  dZMP => dZDP. dZMP + ATP <=> dZDP + ADP (R12852, EC 2.7.4.8). Catalysed by guanylate kinase: E8E00_13035.
  dZDP => dZTP. dZDP + ATP <=> dZTP + ADP (R12853, EC 2.7.4.6). Catalysed by nucleoside-diphosphate kinase: E8E00_02760.
  dGTP => Deoxyguanosine. dGTP + H2O <=> Deoxyguanosine + Triphosphate (R01856, EC 3.1.5.1). Catalysed by dGTPase: E8E00_02325, E8E00_03445.
  GTP => GMP. GTP + H2O <=> GMP + Diphosphate (R00426, EC 3.6.1.9). Catalysed by nucleoside triphosphate diphosphatase: mazG.
  GTP => Guanosine 3'-diphosphate 5'-triphosphate. ATP + GTP <=> AMP + Guanosine 3'-diphosphate 5'-triphosphate (R00429, EC 2.7.6.5). Catalysed by GTP pyrophosphokinase: relA (E8E00_10730); GTP diphosphokinase / guanosine-3',5'-bis(diphosphate) 3'-diphosphatase: spoT (E8E00_13045).
  Guanosine 3'-diphosphate 5'-triphosphate <=> Guanosine 3',5'-bis(diphosphate). Guanosine 3'-diphosphate 5'-triphosphate + H2O <=> Guanosine 3',5'-bis(diphosphate) + Orthophosphate (R03409, EC 3.6.1.11, 3.6.1.40). Catalysed by exopolyphosphatase / guanosine-5'-triphosphate,3'-diphosphate pyrophosphatase: gppA (E8E00_13365), ppx (E8E00_02610).
  Guanosine 3',5'-bis(diphosphate) <=> GDP. Guanosine 3',5'-bis(diphosphate) + H2O <=> GDP + Diphosphate (R00336, EC 3.1.7.2). Catalysed by GTP diphosphokinase / guanosine-3',5'-bis(diphosphate) 3'-diphosphatase: spoT.
  GTP => 3',5'-Cyclic GMP. GTP <=> 3',5'-Cyclic GMP + Diphosphate (R00434, EC 4.6.1.1). Catalysed by adenylate cyclase, class 1: E8E00_00235.
  GTP => dGTP. GTP + Formate <=> dGTP + CO2 + H2O (R11633, EC 1.1.98.6). Catalysed by ribonucleoside-triphosphate reductase (formate): nrdD.
  ITP => IDP. ITP + H2O <=> IDP + Orthophosphate (R00719, EC 3.6.1.73). Catalysed by inosine/xanthosine triphosphatase: yjjX (E8E00_02285).
  IDP <=> ITP. ATP + IDP <=> ADP + ITP (R00722, EC 2.7.4.6). Catalysed by nucleoside-diphosphate kinase: E8E00_02760.
  ITP => IMP. ITP + H2O <=> IMP + Diphosphate (R00720, EC 3.6.1.66). Catalysed by XTP/dITP diphosphohydrolase: rdgB; nucleoside triphosphate diphosphatase: mazG.
  ADP-ribose => D-Ribose 5-phosphate. ADP-ribose + H2O <=> AMP + D-Ribose 5-phosphate (R01054, EC 3.6.1.13, 3.6.1.-). Catalysed by ADP-ribose diphosphatase: E8E00_01610, E8E00_14285; ADP compounds hydrolase: nudE (E8E00_00495).
  alpha-D-Ribose 1-phosphate <=> D-Ribose 5-phosphate (R01057, EC 5.4.2.2, 5.4.2.7). Catalysed by phosphoglucomutase: pgm (E8E00_08780); phosphopentomutase: E8E00_02235.
  XTP => Xanthosine 5'-phosphate. XTP + H2O <=> Xanthosine 5'-phosphate + Diphosphate (R02720, EC 3.6.1.66). Catalysed by XTP/dITP diphosphohydrolase: rdgB.
  dIDP <=> dITP. ATP + dIDP <=> ADP + dITP (R03530, EC 2.7.4.6). Catalysed by nucleoside-diphosphate kinase: E8E00_02760.
  dITP => 2'-Deoxyinosine 5'-phosphate. dITP + H2O <=> 2'-Deoxyinosine 5'-phosphate + Diphosphate (R03531, EC 3.6.1.66). Catalysed by XTP/dITP diphosphohydrolase: rdgB.
  3'-AMP => Adenosine. 3'-AMP + H2O <=> Adenosine + Orthophosphate (R01562, EC 3.1.3.6). Catalysed by 5'/3'-nucleotidase: surE.
  Guanosine 3'-phosphate => Guanosine. Guanosine 3'-phosphate + H2O <=> Guanosine + Orthophosphate (R02148, EC 3.1.3.6). Catalysed by 5'/3'-nucleotidase: surE.
  Sulfate => Adenylyl sulfate. ATP + Sulfate <=> Diphosphate + Adenylyl sulfate (R00529, EC 2.7.7.4). Catalysed by sulfate adenylyltransferase subunit 1: cysN (E8E00_01245); sulfate adenylyltransferase subunit 2: cysD (E8E00_01240).
  Adenylyl sulfate => 3'-Phosphoadenylyl sulfate. ATP + Adenylyl sulfate <=> ADP + 3'-Phosphoadenylyl sulfate (R00509, EC 2.7.1.25). Catalysed by adenylylsulfate kinase: cysC (E8E00_01255).

The pathway described above: Purine metabolism - Salinivibrio sp. YCSC6
KEGG pathway saly00230
Class: Metabolism > Nucleotide metabolism

## Modules complete in this genome
  Guanine ribonucleotide biosynthesis, IMP => GDP,GTP (M00050)
  Deoxyribonucleotide biosynthesis, ADP/GDP/CDP/UDP => dATP/dGTP/dCTP/dUTP (M00053)
  PRPP biosynthesis, ribose-5P => PRPP (M00005)
